Organism: SAR86 cluster bacterium, genome GCA_023703515.1 (Gammaproteobacteria); 9 of 10 orthologous groups of one pathway present.

- PyrB, Asparta (COG0540; Hte carbamoyltransferase, catalytic subunit): M9B40_04965 (URQ63076.1, 296 aa)
- AllB, Dihydroorotase (COG0044; EC 3.5.2.3): M9B40_02795 (URQ62675.1, 440 aa)
  (S)-dihydroorotate + H2O = N-carbamoyl-L-aspartate + H(+)
- PyrD, Dihydroorotate dehydrogenase (COG0167; EC 1.3.5.2): M9B40_03975 (URQ63718.1, 303 aa)
  (S)-dihydroorotate + a quinone = orotate + a quinol
- PyrE, Orotate phosphoribosyltransferase (COG0461; EC 2.4.2.10): M9B40_04955 (URQ63074.1, 212 aa)
  orotidine 5'-phosphate + diphosphate = orotate + 5-phospho-alpha-D-ribose 1-diphosphate
- PyrF, Orotidine-5'-phosphate decarboxylase (COG0284; EC 4.1.1.23): M9B40_04415 (URQ62970.1, 217 aa)
  orotidine 5'-phosphate + H(+) = UMP + CO2
- Adk, Adenylate kinase (COG0563; EC 2.7.4.3): M9B40_02070 (URQ63568.1, 142 aa)
  AMP + ATP = 2 ADP
- PyrH, Uridylate kinase (COG0528; EC 2.7.4.22): M9B40_01065 (URQ63380.1, 239 aa)
  UMP + ATP = UDP + ADP
- Ndk, Nucleoside diphosphate kinase (COG0105; EC 2.7.4.6): M9B40_01815 (URQ63519.1, 137 aa)
  (1) a ribonucleoside 5'-diphosphate + ATP = a ribonucleoside 5'-triphosphate + ADP. (2) a 2'-deoxyribonucleoside 5'-diphosphate + ATP = a 2'-deoxyribonucleoside 5'-triphosphate + ADP
- PyrG, CTP synthase (UTP-ammonia lyase) (COG0504; EC 6.3.4.2): M9B40_01665 (URQ63490.1, 544 aa)
  UTP + L-glutamine + ATP + H2O = CTP + L-glutamate + ADP + phosphate + 2 H(+)
Not found in this genome: PyrC (COG0418)

Pathway or system: Pyrimidine biosynthesis.
